# Chromatin organisation > nucleosome remodeling > other chromatin remodeling activities

Organism: Spirodela polyrhiza
Source: MapMan bin assignment (PLAZA 5.0)

Chromatin organisation > nucleosome remodeling > other chromatin remodeling activities > Rad54-like group (2):
Spipo1G0017100, Spipo2G0046600

Chromatin organisation > nucleosome remodeling > other chromatin remodeling activities > SSO1653-like group (6):
- Spipo4G0099300
- Spipo1G0005500
- Spipo14G0047900
- Spipo6G0038200
- Spipo30G0003600
- Spipo3G0006500

Chromatin organisation > nucleosome remodeling > other chromatin remodeling activities > Rad5/16-like group (5):
- Spipo1G0117100
- Spipo6G0052200
- Spipo17G0039500
- Spipo7G0000700
- Spipo9G0032900

Chromatin organisation > nucleosome remodeling > other chromatin remodeling activities > SMARCAL1-like group (4):
Spipo6G0015700, Spipo2G0089600, Spipo2G0089400, Spipo2G0089500

Identifier: 12.4.8
Parent bin: Chromatin organisation > nucleosome remodeling
Child terms with annotated genes: Chromatin organisation > nucleosome remodeling > other chromatin remodeling activities > Rad54-like group (2); Chromatin organisation > nucleosome remodeling > other chromatin remodeling activities > SSO1653-like group (6); Chromatin organisation > nucleosome remodeling > other chromatin remodeling activities > Rad5/16-like group (5); Chromatin organisation > nucleosome remodeling > other chromatin remodeling activities > SMARCAL1-like group (4)
